MapMan bin: Vesicle trafficking > post-Golgi trafficking > vesicle tethering > RAB5-RAB7-dependent pathway > RAB5 canonical effector (EREX)
Species: Miscanthus sinensis
Database: MapMan bin assignment (PLAZA 5.0)
Identifier: 22.3.4.5.3
Parent bin: Vesicle trafficking > post-Golgi trafficking > vesicle tethering > RAB5-RAB7-dependent pathway

Genes assigned to this bin (2):
- Misin19G207400
- Misin18G202700
